A KEGG organism pathway
Organism: Peterkaempfera podocarpi (Prokaryotes > Bacteria > Actinomycetota > Peterkaempfera)
Genes are placed on KEGG's reference pathway by orthology. The organism may not use every step.
Only part of this genome's gene assignments is listed here.

Reaction sequence 1
1. 3-Phospho-D-glycerate => 3-Phosphonooxypyruvate. 3-Phospho-D-glycerate + NAD+ <=> 3-Phosphonooxypyruvate + NADH + H+ (R01513, EC 1.1.1.95). Catalysed by D-3-phosphoglycerate dehydrogenase / 2-oxoglutarate reductase: serA (AB0761_13800).
2. 3-Phosphonooxypyruvate => O-Phospho-L-serine. O-Phospho-L-serine + 2-Oxoglutarate <=> 3-Phosphonooxypyruvate + L-Glutamate (R04173, EC 2.6.1.52). Catalysed by phosphoserine aminotransferase: serC (AB0761_21440).
3. O-Phospho-L-serine => L-Serine. O-Phospho-L-serine + H2O <=> L-Serine + Orthophosphate (R00582, EC 3.1.3.3). Catalysed by phosphoserine phosphatase: serB (AB0761_10895).

Further reactions
  Glycine => L-Serine. 5,10-Methylenetetrahydrofolate + Glycine + H2O <=> Tetrahydrofolate + L-Serine (R00945, EC 2.1.2.1). Catalysed by glycine hydroxymethyltransferase: glyA (AB0761_13970), glyA (AB0761_14325), glyA (AB0761_22680).
  Phosphoenolpyruvate => Oxaloacetate. Orthophosphate + Oxaloacetate <=> H2O + Phosphoenolpyruvate + CO2 (R00345, EC 4.1.1.31). Catalysed by phosphoenolpyruvate carboxylase: ppc (AB0761_16105).
  Acetate <=> Acetyl phosphate. ATP + Acetate <=> ADP + Acetyl phosphate (R00315, EC 2.7.2.1). Catalysed by acetate kinase: AB0761_14085.
  Acetyl phosphate <=> Acetyl-CoA. Acetyl-CoA + Orthophosphate <=> CoA + Acetyl phosphate (R00230, EC 2.3.1.8). Catalysed by phosphate acetyltransferase: pta (AB0761_14080).
  (2S)-2-Phospholactate => (2S)-Lactyl-2-diphospho-5'-guanosine. (2S)-2-Phospholactate + GTP <=> (2S)-Lactyl-2-diphospho-5'-guanosine + Diphosphate (R09397, EC 2.7.7.68). Catalysed by 2-phospho-L-lactate/phosphoenolpyruvate guanylyltransferase: cofC (AB0761_13655).
  (2S)-Lactyl-2-diphospho-5'-guanosine + 7,8-Didemethyl-8-hydroxy-5-deazariboflavin => Coenzyme F420-0. 7,8-Didemethyl-8-hydroxy-5-deazariboflavin + (2S)-Lactyl-2-diphospho-5'-guanosine <=> Coenzyme F420-0 + GMP (R09398, EC 2.7.8.28). Catalysed by LPPG:FO 2-phospho-L-lactate transferase: cofD (AB0761_23295).
  D-Fructose 1,6-bisphosphate => D-Fructose 6-phosphate. D-Fructose 1,6-bisphosphate + H2O <=> D-Fructose 6-phosphate + Orthophosphate (R00762, EC 3.1.3.11). Catalysed by fructose-1,6-bisphosphatase II: glpX (AB0761_15625).
  L-Serine => 5,10-Methylenetetrahydromethanopterin. L-Serine + 5,6,7,8-Tetrahydromethanopterin <=> 5,10-Methylenetetrahydromethanopterin + Glycine + H2O (R09099, EC 2.1.2.1). Catalysed by glycine hydroxymethyltransferase: glyA.
  Phosphoenolpyruvate => Enolpyruvoyl-2-diphospho-5'-guanosine. Phosphoenolpyruvate + GTP <=> Enolpyruvoyl-2-diphospho-5'-guanosine + Diphosphate (R12646, EC 2.7.7.105). Catalysed by 2-phospho-L-lactate/phosphoenolpyruvate guanylyltransferase: cofC.
  Enolpyruvoyl-2-diphospho-5'-guanosine + 7,8-Didemethyl-8-hydroxy-5-deazariboflavin => Dehydro coenzyme F420-0. Enolpyruvoyl-2-diphospho-5'-guanosine + 7,8-Didemethyl-8-hydroxy-5-deazariboflavin <=> GMP + Dehydro coenzyme F420-0 (R12648, EC 2.7.8.28). Catalysed by LPPG:FO 2-phospho-L-lactate transferase: cofD.
  Formaldehyde => Formate. Formaldehyde + NAD+ + H2O <=> Formate + NADH + H+ (R00604, EC 1.2.1.46). Catalysed by glutathione-independent formaldehyde dehydrogenase: fdhA (AB0761_08945).

This pathway is Methane metabolism - Peterkaempfera podocarpi.
KEGG pathway ppod00680
Class: Metabolism > Energy metabolism

Modules complete in this genome
  Serine biosynthesis, glycerate-3P => serine (M00020)
